MapMan bin: RNA biosynthesis > transcriptional regulation > AP2/ERF  transcription factor superfamily
Species: Actinidia chinensis
Database: MapMan bin assignment (PLAZA 5.0)
Identifier: 15.5.7
Parent bin: RNA biosynthesis > transcriptional regulation
Child terms with annotated genes: RNA biosynthesis > transcriptional regulation > AP2/ERF  transcription factor superfamily > transcription factor (ERF) (100); RNA biosynthesis > transcriptional regulation > AP2/ERF  transcription factor superfamily > transcription factor (DREB) (52); RNA biosynthesis > transcriptional regulation > AP2/ERF  transcription factor superfamily > transcription factor (AP2) (36); RNA biosynthesis > transcriptional regulation > AP2/ERF  transcription factor superfamily > transcription factor (APD1) (2); RNA biosynthesis > transcriptional regulation > AP2/ERF  transcription factor superfamily > transcription factor (AP2-RAV) (4)

RNA biosynthesis > transcriptional regulation > AP2/ERF  transcription factor superfamily > transcription factor (ERF) (100):
- Actinidia31771
- Actinidia01043
- Actinidia15099
- Actinidia18234
- Actinidia22309
- Actinidia08622
- Actinidia01350
- Actinidia35241
- Actinidia07597
- Actinidia25891
- Actinidia23663
- Actinidia09555
- Actinidia33507
- Actinidia31667
- Actinidia39827
- Actinidia26001
- Actinidia00898
- Actinidia08136
- Actinidia30547
- Actinidia11342
- Actinidia00441
- Actinidia17188
- Actinidia22349
- Actinidia38372
- Actinidia23158
- Actinidia18299
- Actinidia21434
- Actinidia23090
- Actinidia35366
- Actinidia02179
- Actinidia28438
- Actinidia17778
- Actinidia08910
- Actinidia36843
- Actinidia30542
- Actinidia40302
- Actinidia40245
- Actinidia26137
- Actinidia22077
- Actinidia21025
- Actinidia31862
- Actinidia09751
- Actinidia02178
- Actinidia02176
- Actinidia24950
- Actinidia18633
- Actinidia34742
- Actinidia38946
- Actinidia35067
- Actinidia17567
- Actinidia26237
- Actinidia25785
- Actinidia04453
- Actinidia35367
- Actinidia27955
- Actinidia04754
- Actinidia39895
- Actinidia07617
- Actinidia13662
- Actinidia15778
- Actinidia08804
- Actinidia10748
- Actinidia01401
- Actinidia29544
- Actinidia07595
- Actinidia39896
- Actinidia26138
- Actinidia11629
- Actinidia09850
- Actinidia27342
- Actinidia10847
- Actinidia31506
- Actinidia13205
- Actinidia16494
- Actinidia14886
- Actinidia27275
- Actinidia01044
- Actinidia31666
- Actinidia01945
- Actinidia25820
- Actinidia16248
- Actinidia05650
- Actinidia40060
- Actinidia06476
- Actinidia03155
- Actinidia14109
- Actinidia25518
- Actinidia02177
- Actinidia06105
- Actinidia27956
- Actinidia13611
- Actinidia16492
- Actinidia10747
- Actinidia16565
- Actinidia13612
- Actinidia31772
- Actinidia07616
- Actinidia04217
- Actinidia19931
- Actinidia05668

RNA biosynthesis > transcriptional regulation > AP2/ERF  transcription factor superfamily > transcription factor (DREB) (52):
Actinidia03102 Actinidia00960 Actinidia37093 Actinidia03244 Actinidia38486 Actinidia29390 Actinidia00973 Actinidia08430 Actinidia09869 Actinidia27084 Actinidia20766 Actinidia03523 Actinidia32541 Actinidia05451 Actinidia11051 Actinidia10399 Actinidia38068 Actinidia36471 Actinidia12165 Actinidia02153 Actinidia30276 Actinidia39635 Actinidia15373 Actinidia13333 Actinidia12663
Actinidia00657 Actinidia01091 Actinidia22838 Actinidia24986 Actinidia00670 Actinidia22781 Actinidia14407 Actinidia33496 Actinidia31286 Actinidia35862 Actinidia15738 Actinidia22649 Actinidia10308 Actinidia34076 Actinidia22837 Actinidia02044 Actinidia22149 Actinidia14518 Actinidia35451 Actinidia30245 Actinidia20414 Actinidia14673 Actinidia05230 Actinidia07971 Actinidia02046
Actinidia33182 Actinidia20249

RNA biosynthesis > transcriptional regulation > AP2/ERF  transcription factor superfamily > transcription factor (AP2) (36):
- Actinidia00814
- Actinidia02699
- Actinidia03019
- Actinidia03260
- Actinidia03756
- Actinidia04147
- Actinidia05276
- Actinidia06078
- Actinidia06788
- Actinidia06886
- Actinidia07098
- Actinidia08932
- Actinidia09321
- Actinidia10225
- Actinidia12034
- Actinidia13113
- Actinidia16308
- Actinidia16407
- Actinidia16472
- Actinidia18264
- Actinidia18373
- Actinidia19292
- Actinidia19832
- Actinidia24561
- Actinidia25486
- Actinidia26026
- Actinidia27737
- Actinidia28458
- Actinidia28819
- Actinidia31185
- Actinidia33302
- Actinidia36473
- Actinidia36861
- Actinidia37282
- Actinidia38241
- Actinidia39217

RNA biosynthesis > transcriptional regulation > AP2/ERF  transcription factor superfamily > transcription factor (APD1) (2):
Actinidia30050 Actinidia39428

RNA biosynthesis > transcriptional regulation > AP2/ERF  transcription factor superfamily > transcription factor (AP2-RAV) (4):
Actinidia38388, Actinidia14855, Actinidia16620, Actinidia03284
